L-serine biosynthesis in Halorubrum aquaticum

Class: Amino-acid biosynthesis. Proteins placed by automatic annotation (unreviewed entries).

Sub-pathway: L-serine from 3-phospho-D-glycerate
Step 1 of 3: phosphoglycerate dehydrogenase (EC 1.1.1.95). Genes: SAMN04488066_107127 (A0A1I3AUG7)
  (2R)-3-phosphoglycerate + NAD(+) = 3-phosphooxypyruvate + NADH + H(+) [RHEA:12641]

Not placed at a step:
Other members. Genes: SAMN04488066_107104 (A0A1I3ATZ2)
